# C3orf38
Organism: Homo sapiens
Evidence: text mining, prediction, high-throughput screens or automatic expansion of pathway diagrams; not curated as such by hand
Identifier: Q5JPI3
Protein name: Uncharacterized protein C3orf38

Text-mined or predicted regulation:
Transcription factors without a cited paper, each regulates transcription of C3orf38: CTCF [ARACNe-GTEx, PAZAR, DoRothEA confidence D]; E2F1, FOS, STAT1 [PAZAR, DoRothEA confidence D]; ETS1 [JASPAR, PAZAR, DoRothEA confidence C]